Glycerol degradation via glycerol kinase pathway in Gloeophyllum trabeum ATCC 11539

Class: Polyol metabolism. Proteins placed by automatic annotation (unreviewed entries).

Other members. Genes: GLOTRDRAFT_128578 (S7RTZ9)
